Organism: Capsicum annuum
Source: MapMan bin assignment (PLAZA 5.0)

Genes assigned to this bin (1):
- CAN.G1415.20

MapMan bin: Cellular respiration > oxidative phosphorylation > NADH dehydrogenase complex > non-core modules > alpha subcomplex > component NDUFA3
Identifier: 2.4.1.4.1.3
Parent bin: Cellular respiration > oxidative phosphorylation > NADH dehydrogenase complex > non-core modules > alpha subcomplex
